Lysine degradation - Iamia majanohamensis
KEGG pathway ima00310
Organism: Iamia majanohamensis (Prokaryotes > Bacteria > Actinomycetota > Iamia)
Projected from a reference pathway through KEGG orthologs, so not all of it need apply to this organism.
Class: Metabolism > Amino acid metabolism

## Reactions
5-Oxopentanoate <=> Glutarate. 5-Oxopentanoate + NAD+ + H2O <=> Glutarate + NADH + H+ (R02401, EC 1.2.1.20). Catalysed by succinate-semialdehyde dehydrogenase / glutarate-semialdehyde dehydrogenase: PO878_12805.
Crotonoyl-CoA => (S)-3-Hydroxybutanoyl-CoA. (S)-3-Hydroxybutanoyl-CoA <=> Crotonoyl-CoA + H2O (R03026, EC 4.2.1.17). Catalysed by enoyl-CoA hydratase: PO878_06805, PO878_16855.
Acetoacetyl-CoA => Acetyl-CoA. 2 Acetyl-CoA <=> CoA + Acetoacetyl-CoA (R00238, EC 2.3.1.9). Catalysed by acetyl-CoA C-acetyltransferase: PO878_01315, PO878_08130, PO878_16310, PO878_16410, PO878_16675, PO878_16865, PO878_18230.
Enzyme N6-(dihydrolipoyl)lysine => Enzyme N6-(lipoyl)lysine. Enzyme N6-(dihydrolipoyl)lysine + NAD+ <=> Enzyme N6-(lipoyl)lysine + NADH + H+ (R07618, EC 1.8.1.4). Catalysed by dihydrolipoyl dehydrogenase: lpdA (PO878_07365).
4-Trimethylammoniobutanal => 4-Trimethylammoniobutanoate. 4-Trimethylammoniobutanal + NAD+ + H2O <=> 4-Trimethylammoniobutanoate + NADH + H+ (R03283, EC 1.2.1.3). Catalysed by aldehyde dehydrogenase (NAD+): PO878_01870, PO878_10675, PO878_15985, PO878_16605.
